Oxidoreductases: acting on the CH-OH group of donors (EC 1.1) in the metabolic network seed_Seed171101_1 of Streptococcus pneumoniae (strain ATCC BAA-255 / R6)

- glycerol:NAD+ 2-oxidoreductase (rxn00762): NADH + H(+) + dihydroxyacetone <=> NAD(+) + glycerol [cytoplasm]. Genes: peg.234. EC 1.1.1.6
- glycolate:NADP+ oxidoreductase (rxn00324): NADP(+) + glycolate <=> NADPH + H(+) + glyoxylate [cytoplasm]. EC 1.1.1.79
- 6-phospho-D-gluconate:NADP+ 2-oxidoreductase (decarboxylating) (rxn01115): NADP(+) + 6-phospho-D-gluconate => NADPH + CO2 + D-ribulose 5-phosphate [cytoplasm]. Genes: peg.335. EC 1.1.1.44
- L-homoserine:NADP+ oxidoreductase (rxn01302): NADP(+) + L-homoserine <=> NADPH + H(+) + L-aspartate 4-semialdehyde [cytoplasm]. Genes: peg.2183. EC 1.1.1.3
- L-Homoserine:NAD+ oxidoreductase (rxn01301): NADH + H(+) + L-aspartate 4-semialdehyde <=> NAD(+) + L-homoserine [cytoplasm]. Genes: peg.2183. EC 1.1.1.3
- 3-Isopropylmalate:NAD+ oxidoreductase (rxn03062): NADH + (2S)-2-isopropyl-3-oxosuccinate + H(+) <=> NAD(+) + (2R,3S)-3-isopropylmalate [cytoplasm]. Genes: peg.1134. EC 1.1.1.85
- (R)-2,3-Dihydroxy-3-methylbutanoate:NADP+ oxidoreductase (isomerizing) (rxn03068): NADP(+) + (2R)-2,3-dihydroxy-3-methylbutanoate <=> NADPH + 3-hydroxy-3-methyl-2-oxobutanoate + H(+) [cytoplasm]. Genes: peg.403. EC 1.1.1.86
- (S)-Lactate:NAD+ oxidoreductase (rxn00499): NADH + H(+) + pyruvate <=> NAD(+) + (S)-lactate [cytoplasm]. Genes: peg.1099. EC 1.1.1.27
- R01652 (rxn01208): (2S)-2-isopropyl-3-oxosuccinate + H(+) => CO2 + 4-methyl-2-oxopentanoate [cytoplasm]. EC 1.1.1.85
- Shikimate:NADP+ 3-oxidoreductase (rxn01740): NADP(+) + shikimate <=> NADPH + H(+) + 3-dehydroshikimate [cytoplasm]. Genes: peg.1233. EC 1.1.1.25
- R07406 (rxn05116): (2S)-2-amino-3-oxo-4-(phosphonatooxy)butanoate(3-) + 2 H(+) => 3-amino-2-oxopropyl phosphate + CO2 [cytoplasm]. EC 1.1.1.262
- 4-methyl-3-oxo-hexanoyl-ACP:NADP+ oxidoreductase (rxn05360): 4-methyl-3-hydroxy-hexanoyl-ACP + NADP(+) <=> 4-methyl-3-oxo-hexanoyl-ACP + NADPH [cytoplasm]. Genes: peg.381. EC 1.1.1.0
- 6-methyl-3-oxo-octanoyl-ACP:NADP+ oxidoreductase (rxn05364): 6-methyl-3-hydroxy-octanoyl-ACP + NADP(+) <=> 6-methyl-3-oxo-octanoyl-ACP + NADPH [cytoplasm]. Genes: peg.381. EC 1.1.1.0
- 8-methyl-3-oxo-decanoyl-ACP:NADP+ oxidoreductase (rxn05368): 8-methyl-3-hydroxy-decanoyl-ACP + NADP(+) <=> 8-methyl-3-oxo-decanoyl-ACP + NADPH [cytoplasm]. Genes: peg.381. EC 1.1.1.0
- 10-methyl-3-oxo-dodecanoyl-ACP:NADP+ oxidoreductase (rxn05372): NADP(+) + 10-methyl-3-hydroxy-dodecanoyl-ACP <=> NADPH + 10-methyl-3-oxo-dodecanoyl-ACP [cytoplasm]. Genes: peg.381. EC 1.1.1.0
- 12-methyl-3-oxo-tetra-decanoyl-ACP:NADP+ oxidoreductase (rxn05376): NADP(+) + 12-methyl-3-hydroxy-tetra-decanoyl-ACP <=> NADPH + 12-methyl-3-oxo-tetra-decanoyl-ACP [cytoplasm]. Genes: peg.381. EC 1.1.1.0
- 14-methyl-3-oxo-hexa-decanoyl-ACP:NADP+ oxidoreductase (rxn05380): NADP(+) + 14-methyl-3-hydroxy-hexa-decanoyl-ACP <=> NADPH + 14-methyl-3-oxo-hexa-decanoyl-ACP [cytoplasm]. Genes: peg.381. EC 1.1.1.0
- 5-methyl-3-oxo-hexanoyl-ACP:NADP+ oxidoreductase (rxn05385): 5-methyl-3-hydroxy-hexanoyl-ACP + NADP(+) <=> 5-methyl-3-oxo-hexanoyl-ACP + NADPH [cytoplasm]. Genes: peg.381. EC 1.1.1.0
- 7-methyl-3-oxo-octanoyl-ACP:NADP+ oxidoreductase (rxn05389): 7-methyl-3-hydroxy-octanoyl-ACP + NADP(+) <=> 7-methyl-3-oxo-octanoyl-ACP + NADPH [cytoplasm]. Genes: peg.381. EC 1.1.1.0
- 9-methyl-3-oxo-decanoyl-ACP:NADP+ oxidoreductase (rxn05393): 9-methyl-3-hydroxy-decanoyl-ACP + NADP(+) <=> 9-methyl-3-oxo-decanoyl-ACP + NADPH [cytoplasm]. Genes: peg.381. EC 1.1.1.0
- 11-methyl-3-oxo-dodecanoyl-ACP:NADP+ oxidoreductase (rxn05397): NADP(+) + 11-methyl-3-hydroxy-dodecanoyl-ACP <=> NADPH + 11-methyl-3-oxo-dodecanoyl-ACP [cytoplasm]. Genes: peg.381. EC 1.1.1.0
- 13-methyl-3-oxo-tetra-decanoyl-ACP:NADP+ oxidoreductase (rxn05401): NADP(+) + 13-methyl-3-hydroxy-tetra-decanoyl-ACP <=> NADPH + 13-methyl-3-oxo-tetra-decanoyl-ACP [cytoplasm]. Genes: peg.381. EC 1.1.1.0
- 15-methyl-3-oxo-hexa-decanoyl-ACP:NADP+ oxidoreductase (rxn05405): NADP(+) + 15-methyl-3-hydroxy-hexa-decanoyl-ACP <=> NADPH + 15-methyl-3-oxo-hexa-decanoyl-ACP [cytoplasm]. Genes: peg.381. EC 1.1.1.0
- 4-methyl-3-oxo-pentanoyl-ACP:NADP+ oxidoreductase (rxn05410): 4-methyl-3-hydroxy-pentanoyl-ACP + NADP(+) <=> 4-methyl-3-oxo-pentanoyl-ACP + NADPH [cytoplasm]. Genes: peg.381. EC 1.1.1.0
- 6-methyl-3-oxo-heptanoyl-ACP:NADP+ oxidoreductase (rxn05414): 6-methyl-3-hydroxy-heptanoyl-ACP + NADP(+) <=> 6-methyl-3-oxo-heptanoyl-ACP + NADPH [cytoplasm]. Genes: peg.381. EC 1.1.1.0
- 8-methyl-3-oxo-nonanoyl-ACP:NADP+ oxidoreductase (rxn05418): 8-methyl-3-hydroxy-nonanoyl-ACP + NADP(+) <=> 8-methyl-3-oxo-nonanoyl-ACP + NADPH [cytoplasm]. Genes: peg.381. EC 1.1.1.0
- 10-methyl-3-oxo-undecanoyl-ACP:NADP+ oxidoreductase (rxn05422): NADP(+) + 10-methyl-3-hydroxy-undecanoyl-ACP <=> NADPH + 10-methyl-3-oxo-undecanoyl-ACP [cytoplasm]. Genes: peg.381. EC 1.1.1.0
- 12-methyl-3-oxo-tridecanoyl-ACP:NADP+ oxidoreductase (rxn05426): NADP(+) + 12-methyl-3-hydroxy-tridecanoyl-ACP <=> NADPH + 12-methyl-3-oxo-tridecanoyl-ACP [cytoplasm]. Genes: peg.381. EC 1.1.1.0
- 14-methyl-3-oxo-pentadecanoyl-ACP:NADP+ oxidoreductase (rxn05430): NADP(+) + 14-methyl-3-hydroxy-pentadecanoyl-ACP <=> NADPH + 14-methyl-3-oxo-pentadecanoyl-ACP [cytoplasm]. Genes: peg.381. EC 1.1.1.0
- 3-Hydroxyoctodecanoyl-ACP:NADP+ oxidoreductase (rxn05461): 3-Hydroxyoctodecanoyl-ACP + NADP(+) <=> 3-Oxooctodecanoyl-ACP + NADPH [cytoplasm]. Genes: peg.381. EC 1.1.1.0
- (R)-Mevalonate:NADP+ oxidoreductase (CoA acylating) (rxn01501): (3S)-3-hydroxy-3-methylglutaryl-CoA + 2 NADPH + 2 H(+) => CoA + (R)-mevalonate + 2 NADP(+) [cytoplasm]. Genes: peg.1568. EC 1.1.1.34
- dTDP-6-deoxy-L-mannose:NADP+ 4-oxidoreductase (rxn02003): dTDP-4-dehydro-beta-L-rhamnose + NADPH + H(+) <=> dTDP-beta-L-rhamnose + NADP(+) [cytoplasm]. Genes: peg.323. EC 1.1.1.133
- 2,3-Dihydroxy-3-methylbutanoate:NADP+ oxidoreductase (isomerizing) (rxn02186): (2S)-2-acetolactate + NADPH + H(+) <=> NADP(+) + (2R)-2,3-dihydroxy-3-methylbutanoate [cytoplasm]. Genes: peg.403. EC 1.1.1.86
- IMP:NAD+ oxidoreductase (rxn00834): IMP + NAD(+) + H2O <=> XMP + NADH + H(+) [cytoplasm]. Genes: peg.2030. EC 1.1.1.205
- (R)-2,3-Dihydroxy-3-methylpentanoate:NADP+ oxidoreductase (isomerizing) (rxn03435): (R)-3-hydroxy-3-methyl-2-oxopentanoate + NADPH + H(+) <=> (2R,3R)-2,3-dihydroxy-3-methylpentanoate + NADP(+) [cytoplasm]. Genes: peg.403. EC 1.1.1.86
- 2-Acetolactate methylmutase (rxn02187): (2S)-2-acetolactate <=> 3-hydroxy-3-methyl-2-oxobutanoate [cytoplasm]. Genes: peg.403. EC 1.1.1.86, 5.4.99.3
- beta-D-Glucose-6-phosphate:NADP+ 1-oxoreductase (rxn01975): 6-phospho-D-glucono-1,5-lactone + NADPH + H(+) <=> beta-D-glucose 6-phosphate + NADP(+) [cytoplasm]. Genes: peg.1121. EC 1.1.1.49
- (S)-2-Aceto-2-hydroxybutanoate:NADP+ oxidoreductase (isomerizing) (rxn03436): (R)-3-hydroxy-3-methyl-2-oxopentanoate <=> (S)-2-ethyl-2-hydroxy-3-oxobutanoate [cytoplasm]. Genes: peg.403. EC 1.1.1.86, 5.4.99.3
- sn-Glycerol-3-phosphate:(acceptor) 2-oxidoreductase (rxn00616): FADH2 + 2 H(+) + dihydroxyacetone phosphate <=> FAD + sn-glycerol 3-phosphate [cytoplasm]. Genes: peg.1986 and peg.1987. EC 1.1.5.3
- L-Arabitol:NADP+ 1-oxidoreductase (rxn01291): L-arabinose + NADPH + H(+) <=> NADP(+) + L-arabinitol [cytoplasm]. Genes: peg.1331. EC 1.1.1.21
- UDP-glucose:NAD+ 6-oxidoreductase (rxn00211): UDP-alpha-D-glucuronate + 2 NADH + 3 H(+) <=> UDP-alpha-D-glucose + 2 NAD(+) + H2O [cytoplasm]. Genes: peg.139 or peg.318. EC 1.1.1.22
- D-Mannitol-1-phosphate:NAD+ 5-oxidoreductase (rxn00546): beta-D-fructose 6-phosphate + NADH + H(+) <=> D-mannitol 1-phosphate + NAD(+) [cytoplasm]. Genes: peg.359. EC 1.1.1.17
- D-glucose-6-phosphate:NADP+ 1-oxidoreductase (rxn00604): 6-phospho-D-glucono-1,5-lactone + NADPH + H(+) <=> D-glucose 6-phosphate + NADP(+) [cytoplasm]. Genes: peg.1121. EC 1.1.1.49
- 5-amino-6-(5-phosphoribitylamino)uracil:NADP+ 1'-oxidoreductase (rxn02474): 5-Amino-6--5-phosphoribitylaminouracil + NADP(+) <=> 5-Amino-6--5-phosphoribosylaminouracil + NADPH + H(+) [cytoplasm]. Genes: peg.164. EC 1.1.1.193
- sn-Glycerol-3-phosphate:NAD+ 2-oxidoreductase (rxn00611): NADH + H(+) + dihydroxyacetone phosphate <=> NAD(+) + sn-glycerol 3-phosphate [cytoplasm]. Genes: peg.1899. EC 1.1.1.94, 1.1.1.8
- sn-glycerol 3-phosphate:ubiquinone-8 oxidoreductase (rxn08556): ubiquinone-8 + sn-glycerol 3-phosphate => ubiquinol-8 + dihydroxyacetone phosphate [cytoplasm]. Genes: peg.1986 and peg.1987. EC 1.1.5.3
- glycerol-3-phosphate dehydrogenase (menaquinone-8) (rxn08557): menaquinone-8 + sn-glycerol 3-phosphate => menaquinol-8 + dihydroxyacetone phosphate [cytoplasm]. Genes: peg.1986 and peg.1987. EC 1.1.99.5
- Glycerol:NAD+ oxidoreductase (rxn00763): NADH + D-glyceraldehyde + H(+) <=> NAD(+) + glycerol [cytoplasm]. Genes: peg.262 or peg.1668 or peg.2139. EC 1.1.1.1
- ethanol:NAD+ oxidoreductase (rxn00543): ethanol + NAD(+) <=> NADH + H(+) + acetaldehyde [cytoplasm]. Genes: peg.262 or peg.1668 or peg.2139. EC 1.1.1.1, 1.1.1.284
- R03758 (rxn02666): (2S)-2-amino-3-oxobutanoate + H(+) => aminoacetone + CO2 [cytoplasm]. EC 1.1.1.381
- (R)-Pantoate:NADP+ 2-oxidoreductase (rxn01790): NADP(+) + (R)-pantoate <=> NADPH + H(+) + 2-dehydropantoate [cytoplasm]. Genes: peg.403. EC 1.1.1.169, 1.1.1.86
- sn-Glycerol-3-phosphate:NADP+ 2-oxidoreductase (rxn00612): NADP(+) + sn-glycerol 3-phosphate <=> NADPH + H(+) + dihydroxyacetone phosphate [cytoplasm]. Genes: peg.1899. EC 1.1.1.94
- anaerobic glycerol-3-phosphate dehydrogenase (rxn08558): sn-glycerol 3-phosphate + 2-demethylmenaquinone-8 => 2-demethylmenaquinol-8 + dihydroxyacetone phosphate [cytoplasm]. Genes: peg.1986 and peg.1987. EC 1.1.5.3
